Organism: Pelagivirga sediminicola. Proteins placed by automatic annotation (unreviewed entries).

Sub-pathway: GMP from XMP (L-Gln route)
Step 1 of 1: GMP synthase (glutamine-hydrolyzing) (EC 6.3.5.2). Genes: guaA (DC366_01330, A0A2T7GB58)
  XMP + L-glutamine + ATP + H2O = GMP + L-glutamate + AMP + diphosphate + 2 H(+) [RHEA:11680]

Pathway: GMP biosynthesis (purine metabolism) in Pelagivirga sediminicola.
